Glycogen biosynthesis in Kineobactrum salinum

Class: Glycan biosynthesis. Proteins placed by automatic annotation (unreviewed entries).

Member: glucose-1-phosphate adenylyltransferase (EC 2.7.7.27). Genes: glgC (G3T16_07055, A0A6C0TZK2), glgC (G3T16_20700, A0A6C0U8P4), glgC (G3T16_19145, A0A6C0U9B4)
  alpha-D-glucose 1-phosphate + ATP + H(+) = ADP-alpha-D-glucose + diphosphate [RHEA:12120]
Other members. Genes: glgB (G3T16_07070, A0A6C0U6Q9)
